MapMan bin: Protein modification > glycosylation > N-linked glycosylation > dolichol-phosphate-linked oligosaccharide precursor assembly > ALG13-ALG14 UDP-N-acetylglucosamine transferase heterodimer > membrane-anchor component ALG14
Species: Solanum tuberosum
Database: MapMan bin assignment (PLAZA 5.0)
Identifier: 18.1.1.4.2.2
Parent bin: Protein modification > glycosylation > N-linked glycosylation > dolichol-phosphate-linked oligosaccharide precursor assembly > ALG13-ALG14 UDP-N-acetylglucosamine transferase heterodimer

Genes assigned to this bin (1):
- LOC102577504 (uncharacterized LOC102577504)
